# Nucleotide excision repair - Nocardia otitidiscaviarum
KEGG pathway nod03420
Organism: Nocardia otitidiscaviarum (Prokaryotes > Bacteria > Actinomycetota > Nocardia)
The steps and any description are KEGG's general ones. This genome's genes are matched to them by orthology.
Class: Genetic Information Processing > Replication and repair

Genes
- mfd (FOH10_01865): transcription-repair coupling factor [K03723; EC 5.6.2.4]
- uvrA (FOH10_09345): excinuclease ABC subunit UvrA [K03701]
- uvrB (FOH10_09290): excinuclease ABC subunit B [K03702]
- uvrC (FOH10_17050): excinuclease ABC subunit UvrC [K03703]
- FOH10_04150: ATP-dependent helicase [K03657; EC 5.6.2.4]
- FOH10_04175: ATP-dependent DNA helicase UvrD2 [K03657; EC 5.6.2.4]
- pcrA (FOH10_01105): DNA helicase PcrA [K03657; EC 5.6.2.4]
- polA (FOH10_09075): DNA polymerase I [K02335; EC 2.7.7.7]
- ligA (FOH10_10470): NAD-dependent DNA ligase LigA [K01972; EC 6.5.1.2]
- ligA (FOH10_22010): NAD-dependent DNA ligase LigA [K01972; EC 6.5.1.2]
- FOH10_27825: DEAD/DEAH box helicase [K10843; EC 5.6.2.4]
